One subsystem of EMBL GEMs Pseudomonas xinjiangensis NRRL B 51270, a genome-scale metabolic model of Pseudomonas xinjiangensis NRRL B 51270: 8 reactions and 8 genes.
The model file names no subsystems; reactions are grouped by the subsystem or pathway that their identifiers have in BiGG, VMH, KEGG or MetaCyc, so a group may be only a fragment of its pathway.

reaction | equation | compartment | EC | gene rule | PMID
Alanine racemase | L-Alanine <=> D-Alanine | cytosol | 5.1.1.1 | WP_093396486.1 | -
D-Amino acid dehydrogenase | D-Alanine + FAD + H2O => FADH2 + Ammonium + Pyruvate | cytosol | 1.4.99.1 | WP_093396491.1 | -
L-alanine transaminase | 2-Oxoglutarate + L-Alanine <=> L-Glutamate + Pyruvate | cytosol | 2.6.1.2 | WP_093392957.1 or WP_093395191.1 | -
Aspartate transaminase | 2-Oxoglutarate + L-Aspartate <=> L-Glutamate + Oxaloacetate | cytosol | 2.6.1.1 | WP_093392957.1 or WP_093395191.1 | -
Aspartate semialdehyde dehydrogenase  irreversible | 4-Phospho-L-aspartate + H+ + NADPH => L-Aspartate 4-semialdehyde + NADP+ + Phosphate | cytosol | 1.2.1.11 | WP_093392102.1 | -
L-asparaginase | L-Asparagine + H2O => L-Aspartate + Ammonium | cytosol | 3.5.1.38 | WP_093395026.1 | -
Asparagine synthase (glutamine-hydrolysing) | L-Aspartate + ATP + L-Glutamine + H2O => AMP + L-Asparagine + L-Glutamate + H+ + Diphosphate | cytosol | 6.3.5.4 | WP_093396622.1 | -
L-aspartate oxidase | L-Aspartate + H2O + O2 => Hydrogen peroxide + Ammonium + Oxaloacetate | cytosol | 1.4.3.2 | WP_093394588.1 | -

Subsystem: Alanine and Aspartate Metabolism